Organism: Mycobacterium florentinum. Proteins placed by automatic annotation (unreviewed entries).

Member: trehalose-phosphatase (EC 3.1.3.12). Genes: AWC05_09505 (A0A1X1UIH7)
  alpha,alpha-trehalose 6-phosphate + H2O = alpha,alpha-trehalose + phosphate [RHEA:23420]
Other members. Genes: AWC05_04120 (A0A1X1TWC3)

Pathway: trehalose biosynthesis (glycan biosynthesis) in Mycobacterium florentinum.
